Aromatic Compound degradation in Alkalispirochaeta odontotermitis JC202
Subsystem of EMBL GEMs Alkalispirochaeta odontotermitis JC202, a genome-scale metabolic model of Alkalispirochaeta odontotermitis JC202. It holds 6 reactions and 5 genes.
The model file names no subsystems; reactions are grouped by the subsystem or pathway that their identifiers have in BiGG, VMH, KEGG or MetaCyc, so a group may be only a fragment of its pathway.

reaction | equation | compartment | EC | gene rule | PMID
Benzoylsuccinyl-CoA thiolase | CoA + 4 H+ + O-Succinylbenzoyl-CoA <-> Succinyl-CoA + Benzoyl-CoA | cytosol | - | - | -
Succinyl:benzoate CoA transferase | 4 H+ + Succinyl-CoA + Benzoate <-> Succinate + Benzoyl-CoA | cytosol | - | WP_081949737.1 | -
Succinyl:4-hydroxybenzoate CoA transferase | 4-Hydroxybenzoate + Succinyl-CoA <-> Succinate + 4 hydroxybenoyl CoA | cytosol | - | WP_081949737.1 | -
4-hydroxybenzoylCoA reducatse | 6 H+ + 4 hydroxybenoyl CoA + Ferredoxin (reduced form 4:2) -> H2O + Benzoyl-CoA + Ferredoxin (oxidized form 4:2) | cytosol | - | WP_037561481.1 and WP_037565057.1 and WP_052080360.1 | -
Benzyl alcohol dehydrogenase | NAD+ + Benzyl alcohol <-> H+ + NADH + Benzaldehyde | cytosol | 1.1.1.90 | WP_037563000.1 | -
Benzaldehyde dehydrogenase | H2O + NAD+ + Benzaldehyde -> 2 H+ + NADH + Benzoate | cytosol | 1.2.1.29 | - | -